XMP biosynthesis via de novo pathway in Platysternon megacephalum

Class: Purine metabolism. Proteins placed by automatic annotation (unreviewed entries).

Sub-pathway: XMP from IMP
Step 1 of 1: IMP dehydrogenase (EC 1.1.1.205). Genes: IMPDH (DR999_PMT16936, A0A4D9E1G5), IMPDH (DR999_PMT05187, A0A4D9F0A7)
  IMP + NAD(+) + H2O = XMP + NADH + H(+) [RHEA:11708]
